# Fructose and mannose metabolism - Mixta gaviniae
KEGG pathway pgz00051
Organism: Mixta gaviniae (Prokaryotes > Bacteria > Enterobacteria > Mixta)
Genes are placed on KEGG's reference pathway by orthology. The organism may not use every step.
Class: Metabolism > Carbohydrate metabolism

## Reactions
D-Fructose 6-phosphate <=> D-Mannose 6-phosphate. D-Mannose 6-phosphate <=> D-Fructose 6-phosphate (R00772, EC 5.3.1.8). Catalysed by mannose-6-phosphate isomerase: C2E15_10120, C2E15_13105.
D-Fructose => D-Fructose 6-phosphate. ATP + D-Fructose <=> ADP + D-Fructose 6-phosphate (R00760, EC 2.7.1.4). Catalysed by fructokinase: C2E15_05680, C2E15_19580.
D-Fructose 6-phosphate => D-Fructose 1,6-bisphosphate. ATP + D-Fructose 6-phosphate <=> ADP + D-Fructose 1,6-bisphosphate (R00756, EC 2.7.1.11). Catalysed by 6-phosphofructokinase 1: pfkA (C2E15_20695).
D-Fructose 1,6-bisphosphate => D-Fructose 6-phosphate. D-Fructose 1,6-bisphosphate + H2O <=> D-Fructose 6-phosphate + Orthophosphate (R00762, EC 3.1.3.11). Catalysed by fructose-1,6-bisphosphatase II: glpX (C2E15_20655); fructose-1,6-bisphosphatase I: C2E15_18470.
D-Fructose 1,6-bisphosphate <=> D-Glyceraldehyde 3-phosphate. D-Fructose 1,6-bisphosphate <=> Glycerone phosphate + D-Glyceraldehyde 3-phosphate (R01068, EC 4.1.2.13). Catalysed by fructose-bisphosphate aldolase, class II: C2E15_17305.
D-Glyceraldehyde 3-phosphate <=> Glycerone phosphate (R01015, EC 5.3.1.1). Catalysed by triosephosphate isomerase (TIM): C2E15_20680.
D-Fructose 1-phosphate <=> Glycerone phosphate + D-Glyceraldehyde (R02568, EC 4.1.2.13). Catalysed by fructose-bisphosphate aldolase, class II: C2E15_17305.
D-Fructose 1-phosphate => D-Fructose 1,6-bisphosphate. ATP + D-Fructose 1-phosphate <=> ADP + D-Fructose 1,6-bisphosphate (R13203, EC 2.7.1.56). Catalysed by 1-phosphofructokinase: C2E15_13975.
D-Fructose => D-Fructose 1-phosphate. Protein N(pi)-phospho-L-histidine + D-Fructose <=> Protein histidine + D-Fructose 1-phosphate (R03232, EC 2.7.1.202). Catalysed by fructose PTS system EIIBC or EIIC component: C2E15_13970.
D-Mannose => D-Mannose 6-phosphate. Protein N(pi)-phospho-L-histidine + D-Mannose <=> Protein histidine + D-Mannose 6-phosphate (R02630, EC 2.7.1.191). Catalysed by mannose PTS system EIIAB component: C2E15_11865; mannose PTS system EIIC component: C2E15_11870.
2-(alpha-D-Mannosyl)-3-phosphoglycerate => 2-O-(alpha-D-Mannosyl)-D-glycerate. 2-(alpha-D-Mannosyl)-3-phosphoglycerate + H2O <=> 2-O-(alpha-D-Mannosyl)-D-glycerate + Orthophosphate (R05790, EC 3.1.3.70). Catalysed by mannosyl-3-phosphoglycerate phosphatase: C2E15_12990.
L-Rhamnose <=> L-Rhamnulose (R02437, EC 5.3.1.14). Catalysed by L-rhamnose isomerase: C2E15_10670.
L-Rhamnulose => L-Rhamnulose 1-phosphate. ATP + L-Rhamnulose <=> ADP + L-Rhamnulose 1-phosphate (R03014, EC 2.7.1.5). Catalysed by rhamnulokinase: C2E15_10675.
L-Rhamnulose 1-phosphate => (S)-Lactaldehyde + Glycerone phosphate. L-Rhamnulose 1-phosphate <=> Glycerone phosphate + (S)-Lactaldehyde (R02263, EC 4.1.2.19). Catalysed by rhamnulose-1-phosphate aldolase: rhaD (C2E15_10665).
L-Rhamnonate => 2-Dehydro-3-deoxy-L-rhamnonate. L-Rhamnonate <=> 2-Dehydro-3-deoxy-L-rhamnonate + H2O (R03774, EC 4.2.1.90). Catalysed by L-rhamnonate dehydratase: C2E15_00640.
alpha-D-Glucose <=> D-Fructose (R00878, EC 5.3.1.5). Catalysed by xylose isomerase: xylA (C2E15_00675).
D-Mannitol 1-phosphate <=> D-Fructose 6-phosphate. D-Mannitol 1-phosphate + NAD+ <=> D-Fructose 6-phosphate + NADH + H+ (R00758, EC 1.1.1.17). Catalysed by mannitol-1-phosphate 5-dehydrogenase: C2E15_00765.
D-Mannitol 1-phosphate <=> Mannitol. D-Mannitol 1-phosphate + H2O <=> Mannitol + Orthophosphate (R02167, EC 3.1.3.22). Catalysed by mannitol-1-/sugar-/sorbitol-6-phosphatase: C2E15_14490; mannitol-1-/sugar-/sorbitol-6-/2-deoxyglucose-6-phosphatase: C2E15_09605.
Mannitol => D-Mannitol 1-phosphate. Protein N(pi)-phospho-L-histidine + Mannitol <=> Protein histidine + D-Mannitol 1-phosphate (R02704, EC 2.7.1.197). Catalysed by mannitol PTS system EIICBA or EIICB component: C2E15_00770.
